Organism: Candidatus Planktophila vernalis. Proteins placed by automatic annotation (unreviewed entries).

Sub-pathway: S-adenosyl-L-methionine from L-methionine
Step 1 of 1: methionine adenosyltransferase (EC 2.5.1.6). Genes: metK (A7sIIA15_03485, A0A249KT05)
  L-methionine + ATP + H2O = S-adenosyl-L-methionine + phosphate + diphosphate [RHEA:21080]

Pathway: S-adenosyl-L-methionine biosynthesis (amino-acid biosynthesis) in Candidatus Planktophila vernalis.
